Tetrahydrofolate biosynthesis in Cyclobacterium amurskyense

Class: Cofactor biosynthesis. Proteins placed by automatic annotation (unreviewed entries).

Sub-pathway: 2-amino-4-hydroxy-6-hydroxymethyl-7,8-dihydropteridine diphosphate from 7,8-dihydroneopterin triphosphate
Step 3 of 4: dihydroneopterin aldolase (EC 4.1.2.25). Genes: CA2015_2575 (A0A0H4PC39)
  7,8-dihydroneopterin = 6-hydroxymethyl-7,8-dihydropterin + glycolaldehyde [RHEA:10540]

Sub-pathway: 7,8-dihydrofolate from 2-amino-4-hydroxy-6-hydroxymethyl-7,8-dihydropteridine diphosphate and 4-aminobenzoate
Step 1 of 2: dihydropteroate synthase (EC 2.5.1.15). Genes: CA2015_2453 (A0A0H4PFL5)
  (7,8-dihydropterin-6-yl)methyl diphosphate + 4-aminobenzoate = 7,8-dihydropteroate + diphosphate [RHEA:19949]

Sub-pathway: 5,6,7,8-tetrahydrofolate from 7,8-dihydrofolate
Step 1 of 1: dihydrofolate reductase (EC 1.5.1.3). Genes: CA2015_2967 (A0A0H4PVF9)
  (6S)-5,6,7,8-tetrahydrofolate + NADP(+) = 7,8-dihydrofolate + NADPH + H(+) [RHEA:15009]

Not placed at a step:
Other members. Genes: CA2015_0811 (A0A0H4P7X2)
